Organism: Solanum lycopersicum
Source: MapMan bin assignment (MapMan store resource 539)

Genes assigned to this bin (2):
- LOC101257327 (CMP-sialic acid transporter 3-like)
- Solyc09g098520

MapMan bin: Solute transport > carrier-mediated transport > DMT superfamily > NST-TPT group > nucleotide sugar transporter (UTR6)
Identifier: 24.2.1.1.6
Parent bin: Solute transport > carrier-mediated transport > DMT superfamily > NST-TPT group
